Organism: Crassostrea virginica. Proteins placed by automatic annotation (unreviewed entries).

Member: 3-hydroxyacyl-[acyl-carrier-protein] dehydratase (EC 4.2.1.59); 3-oxoacyl-[acyl-carrier-protein] reductase (EC 1.1.1.100); beta-ketoacyl-[acyl-carrier-protein] synthase I (EC 2.3.1.41); enoyl-[acyl-carrier-protein] reductase (NADPH, Re-specific) (EC 1.3.1.39); enoyl-[acyl-carrier-protein] reductase (EC 1.3.1.104); [acyl-carrier-protein] S-acetyltransferase (EC 2.3.1.38); oleoyl-[acyl-carrier-protein] hydrolase (EC 3.1.2.14). Genes: LOC111121707 (A0A8B8CWD7)
  a (3R)-hydroxyacyl-[ACP] = a (2E)-enoyl-[ACP] + H2O [RHEA:13097]
  (3R)-hydroxydecanoyl-[ACP] = (2E)-decenoyl-[ACP] + H2O [RHEA:41860]
  a (3R)-hydroxyacyl-[ACP] + NADP(+) = a 3-oxoacyl-[ACP] + NADPH + H(+) [RHEA:17397]
  a fatty acyl-[ACP] + malonyl-[ACP] + H(+) = a 3-oxoacyl-[ACP] + holo-[ACP] + CO2 [RHEA:22836]
  octanoyl-[ACP] + malonyl-[ACP] + H(+) = 3-oxodecanoyl-[ACP] + holo-[ACP] + CO2 [RHEA:41852]
  dodecanoyl-[ACP] + malonyl-[ACP] + H(+) = 3-oxotetradecanoyl-[ACP] + holo-[ACP] + CO2 [RHEA:41884]
  decanoyl-[ACP] + malonyl-[ACP] + H(+) = 3-oxododecanoyl-[ACP] + holo-[ACP] + CO2 [RHEA:41868]
  hexanoyl-[ACP] + malonyl-[ACP] + H(+) = 3-oxooctanoyl-[ACP] + holo-[ACP] + CO2 [RHEA:41836]
  tetradecanoyl-[ACP] + malonyl-[ACP] + H(+) = 3-oxohexadecanoyl-[ACP] + holo-[ACP] + CO2 [RHEA:41900]
  butanoyl-[ACP] + malonyl-[ACP] + H(+) = 3-oxohexanoyl-[ACP] + holo-[ACP] + CO2 [RHEA:41820]
  a 2,3-saturated acyl-[ACP] + NADP(+) = a (2E)-enoyl-[ACP] + NADPH + H(+) [RHEA:22564]
  (3R)-hydroxyhexadecanoyl-[ACP] = (2E)-hexadecenoyl-[ACP] + H2O [RHEA:41908]
  (3R)-hydroxyoctanoyl-[ACP] = (2E)-octenoyl-[ACP] + H2O [RHEA:41844]
  3-oxohexadecanoyl-[ACP] + NADPH + H(+) = (3R)-hydroxyhexadecanoyl-[ACP] + NADP(+) [RHEA:41904]
  3-oxobutanoyl-[ACP] + NADPH + H(+) = (3R)-hydroxybutanoyl-[ACP] + NADP(+) [RHEA:41804]
  3-oxohexanoyl-[ACP] + NADPH + H(+) = (3R)-hydroxyhexanoyl-[ACP] + NADP(+) [RHEA:41824]
  hexadecanoyl-[ACP] + malonyl-[ACP] + H(+) = 3-oxooctadecanoyl-[ACP] + holo-[ACP] + CO2 [RHEA:41916]
  (3R)-hydroxydodecanoyl-[ACP] = (2E)-dodecenoyl-[ACP] + H2O [RHEA:41876]
  (2E)-butenoyl-[ACP] + NADPH + H(+) = butanoyl-[ACP] + NADP(+) [RHEA:41812]
  3-oxooctanoyl-[ACP] + NADPH + H(+) = (3R)-hydroxyoctanoyl-[ACP] + NADP(+) [RHEA:41840]
  (3R)-hydroxyhexanoyl-[ACP] = (2E)-hexenoyl-[ACP] + H2O [RHEA:41828]
  3-oxodecanoyl-[ACP] + NADPH + H(+) = (3R)-hydroxydecanoyl-[ACP] + NADP(+) [RHEA:41856]
  (3R)-hydroxytetradecanoyl-[ACP] = (2E)-tetradecenoyl-[ACP] + H2O [RHEA:41892]
  (3R)-hydroxybutanoyl-[ACP] = (2E)-butenoyl-[ACP] + H2O [RHEA:41808]
  (2E)-tetradecenoyl-[ACP] + NADPH + H(+) = tetradecanoyl-[ACP] + NADP(+) [RHEA:41896]
  3-oxododecanoyl-[ACP] + NADPH + H(+) = (3R)-hydroxydodecanoyl-[ACP] + NADP(+) [RHEA:41872]
  acetyl-[ACP] + malonyl-[ACP] + H(+) = 3-oxobutanoyl-[ACP] + holo-[ACP] + CO2 [RHEA:41800]
  3-oxotetradecanoyl-[ACP] + NADPH + H(+) = (3R)-hydroxytetradecanoyl-[ACP] + NADP(+) [RHEA:41888]
  (2E)-octenoyl-[ACP] + NADPH + H(+) = octanoyl-[ACP] + NADP(+) [RHEA:41848]
  (3R)-hydroxyoctadecanoyl-[ACP] = (2E)-octadecenoyl-[ACP] + H2O [RHEA:41924]
  (2E)-decenoyl-[ACP] + NADPH + H(+) = decanoyl-[ACP] + NADP(+) [RHEA:41864]
  (2E)-dodecenoyl-[ACP] + NADPH + H(+) = dodecanoyl-[ACP] + NADP(+) [RHEA:41880]
  holo-[ACP] + acetyl-CoA = acetyl-[ACP] + CoA [RHEA:41788]
  hexadecanoyl-[ACP] + H2O = hexadecanoate + holo-[ACP] + H(+) [RHEA:41932]
  (2E)-hexenoyl-[ACP] + NADPH + H(+) = hexanoyl-[ACP] + NADP(+) [RHEA:41832]
  (2E)-hexadecenoyl-[ACP] + NADPH + H(+) = hexadecanoyl-[ACP] + NADP(+) [RHEA:41912]
  3-oxooctadecanoyl-[ACP] + NADPH + H(+) = (3R)-hydroxyoctadecanoyl-[ACP] + NADP(+) [RHEA:41920]
  (2E)-octadecenoyl-[ACP] + NADPH + H(+) = octadecanoyl-[ACP] + NADP(+) [RHEA:41928]
  tetradecanoyl-[ACP] + H2O = tetradecanoate + holo-[ACP] + H(+) [RHEA:30123]
Member: 3-hydroxyacyl-[acyl-carrier-protein] dehydratase (EC 4.2.1.59); 3-oxoacyl-[acyl-carrier-protein] reductase (EC 1.1.1.100); beta-ketoacyl-[acyl-carrier-protein] synthase I (EC 2.3.1.41); enoyl-[acyl-carrier-protein] reductase (NADPH, Re-specific) (EC 1.3.1.39); enoyl-[acyl-carrier-protein] reductase (EC 1.3.1.104); [acyl-carrier-protein] S-acetyltransferase (EC 2.3.1.38); oleoyl-[acyl-carrier-protein] hydrolase (EC 3.1.2.14). Genes: LOC111118924 (A0A8B8CEY1)
  a (3R)-hydroxyacyl-[ACP] = a (2E)-enoyl-[ACP] + H2O [RHEA:13097]
  (3R)-hydroxydecanoyl-[ACP] = (2E)-decenoyl-[ACP] + H2O [RHEA:41860]
  a (3R)-hydroxyacyl-[ACP] + NADP(+) = a 3-oxoacyl-[ACP] + NADPH + H(+) [RHEA:17397]
  a fatty acyl-[ACP] + malonyl-[ACP] + H(+) = a 3-oxoacyl-[ACP] + holo-[ACP] + CO2 [RHEA:22836]
  decanoyl-[ACP] + malonyl-[ACP] + H(+) = 3-oxododecanoyl-[ACP] + holo-[ACP] + CO2 [RHEA:41868]
  hexanoyl-[ACP] + malonyl-[ACP] + H(+) = 3-oxooctanoyl-[ACP] + holo-[ACP] + CO2 [RHEA:41836]
  tetradecanoyl-[ACP] + malonyl-[ACP] + H(+) = 3-oxohexadecanoyl-[ACP] + holo-[ACP] + CO2 [RHEA:41900]
  octanoyl-[ACP] + malonyl-[ACP] + H(+) = 3-oxodecanoyl-[ACP] + holo-[ACP] + CO2 [RHEA:41852]
  dodecanoyl-[ACP] + malonyl-[ACP] + H(+) = 3-oxotetradecanoyl-[ACP] + holo-[ACP] + CO2 [RHEA:41884]
  butanoyl-[ACP] + malonyl-[ACP] + H(+) = 3-oxohexanoyl-[ACP] + holo-[ACP] + CO2 [RHEA:41820]
  a 2,3-saturated acyl-[ACP] + NADP(+) = a (2E)-enoyl-[ACP] + NADPH + H(+) [RHEA:22564]
  (3R)-hydroxyhexadecanoyl-[ACP] = (2E)-hexadecenoyl-[ACP] + H2O [RHEA:41908]
  3-oxobutanoyl-[ACP] + NADPH + H(+) = (3R)-hydroxybutanoyl-[ACP] + NADP(+) [RHEA:41804]
  (3R)-hydroxyoctanoyl-[ACP] = (2E)-octenoyl-[ACP] + H2O [RHEA:41844]
  3-oxohexanoyl-[ACP] + NADPH + H(+) = (3R)-hydroxyhexanoyl-[ACP] + NADP(+) [RHEA:41824]
  hexadecanoyl-[ACP] + malonyl-[ACP] + H(+) = 3-oxooctadecanoyl-[ACP] + holo-[ACP] + CO2 [RHEA:41916]
  (3R)-hydroxytetradecanoyl-[ACP] = (2E)-tetradecenoyl-[ACP] + H2O [RHEA:41892]
  (3R)-hydroxybutanoyl-[ACP] = (2E)-butenoyl-[ACP] + H2O [RHEA:41808]
  (3R)-hydroxyhexanoyl-[ACP] = (2E)-hexenoyl-[ACP] + H2O [RHEA:41828]
  3-oxodecanoyl-[ACP] + NADPH + H(+) = (3R)-hydroxydecanoyl-[ACP] + NADP(+) [RHEA:41856]
  3-oxooctanoyl-[ACP] + NADPH + H(+) = (3R)-hydroxyoctanoyl-[ACP] + NADP(+) [RHEA:41840]
  3-oxohexadecanoyl-[ACP] + NADPH + H(+) = (3R)-hydroxyhexadecanoyl-[ACP] + NADP(+) [RHEA:41904]
  (2E)-butenoyl-[ACP] + NADPH + H(+) = butanoyl-[ACP] + NADP(+) [RHEA:41812]
  (3R)-hydroxydodecanoyl-[ACP] = (2E)-dodecenoyl-[ACP] + H2O [RHEA:41876]
  (2E)-hexenoyl-[ACP] + NADPH + H(+) = hexanoyl-[ACP] + NADP(+) [RHEA:41832]
  (2E)-hexadecenoyl-[ACP] + NADPH + H(+) = hexadecanoyl-[ACP] + NADP(+) [RHEA:41912]
  holo-[ACP] + acetyl-CoA = acetyl-[ACP] + CoA [RHEA:41788]
  hexadecanoyl-[ACP] + H2O = hexadecanoate + holo-[ACP] + H(+) [RHEA:41932]
  (2E)-decenoyl-[ACP] + NADPH + H(+) = decanoyl-[ACP] + NADP(+) [RHEA:41864]
  (2E)-dodecenoyl-[ACP] + NADPH + H(+) = dodecanoyl-[ACP] + NADP(+) [RHEA:41880]
  3-oxododecanoyl-[ACP] + NADPH + H(+) = (3R)-hydroxydodecanoyl-[ACP] + NADP(+) [RHEA:41872]
  tetradecanoyl-[ACP] + H2O = tetradecanoate + holo-[ACP] + H(+) [RHEA:30123]
  (2E)-octadecenoyl-[ACP] + NADPH + H(+) = octadecanoyl-[ACP] + NADP(+) [RHEA:41928]
  (2E)-tetradecenoyl-[ACP] + NADPH + H(+) = tetradecanoyl-[ACP] + NADP(+) [RHEA:41896]
  (2E)-octenoyl-[ACP] + NADPH + H(+) = octanoyl-[ACP] + NADP(+) [RHEA:41848]
  (3R)-hydroxyoctadecanoyl-[ACP] = (2E)-octadecenoyl-[ACP] + H2O [RHEA:41924]
  3-oxooctadecanoyl-[ACP] + NADPH + H(+) = (3R)-hydroxyoctadecanoyl-[ACP] + NADP(+) [RHEA:41920]
  acetyl-[ACP] + malonyl-[ACP] + H(+) = 3-oxobutanoyl-[ACP] + holo-[ACP] + CO2 [RHEA:41800]
  3-oxotetradecanoyl-[ACP] + NADPH + H(+) = (3R)-hydroxytetradecanoyl-[ACP] + NADP(+) [RHEA:41888]
Member: very-long-chain (3R)-3-hydroxyacyl-CoA dehydratase (EC 4.2.1.134). Genes: LOC111110047 (A0A8B8BH01), LOC111111942 (A0A8B8BNC8), LOC111129730 (A0A8B8DWB0)
  a very-long-chain (3R)-3-hydroxyacyl-CoA = a very-long-chain (2E)-enoyl-CoA + H2O [RHEA:45812]
Other members. Genes: LOC111119570 (A0A8B8CME9), LOC111128488 (A0A8B8DNN9)

Pathway: fatty acid biosynthesis (lipid metabolism) in Crassostrea virginica.
